Organism: Propioniferax innocua. Proteins placed by automatic annotation (unreviewed entries).

Member: apolipoprotein N-acyltransferase (EC 2.3.1.269). Genes: lnt (FB460_0142, A0A542ZPT1)
  N-terminal S-1,2-diacyl-sn-glyceryl-L-cysteinyl-[lipoprotein] + a glycerophospholipid = N-acyl-S-1,2-diacyl-sn-glyceryl-L-cysteinyl-[lipoprotein] + a 2-acyl-sn-glycero-3-phospholipid + H(+) [RHEA:48228]

Pathway: lipoprotein biosynthesis (N-acyl transfer) (protein modification) in Propioniferax innocua.
